5-phospho-alpha-D-ribose 1-diphosphate biosynthesis in Planococcus plakortidis

Class: Metabolic intermediate biosynthesis. Proteins placed by automatic annotation (unreviewed entries).

Sub-pathway: 5-phospho-alpha-D-ribose 1-diphosphate from D-ribose 5-phosphate (route I)
Step 1 of 1: ribose-phosphate diphosphokinase (EC 2.7.6.1). Genes: prs (BBI15_07825, A0A1C7E9J3), prs (BBI15_11920, A0A1C7EAF1)
  D-ribose 5-phosphate + ATP = 5-phospho-alpha-D-ribose 1-diphosphate + AMP + H(+) [RHEA:15609]

Not placed at a step:
Member: phosphopentomutase (EC 5.4.2.7). Genes: deoB (BBI15_04910, A0A1C7E7C8)
  alpha-D-ribose 1-phosphate = D-ribose 5-phosphate [RHEA:18793]
  2-deoxy-alpha-D-ribose 1-phosphate = 2-deoxy-D-ribose 5-phosphate [RHEA:27658]
